Clusters of the STRING functional association network
Organism: Lechevalieria fradiae

Serine/threonine-protein kinase, active site, and Forkhead associated domain: SDF39213.1 (Serine/threonine protein kinase); SDF67969.1 (Serine/threonine protein kinase); SDF68053.1 (Serine/threonine protein kinase); SDF68077.1 (Serine/threonine protein kinase); SDF95405.1 (Protein phosphatase); SDF89499.1 (Serine/threonine protein kinase); SDF90277.1 (Serine/threonine protein kinase); SDG06790.1 (Serine/threonine protein kinase); SDG10783.1 (Protein kinase domain-containing protein); SDG38398.1 (Hypothetical protein); SDG44628.1 (FHA domain-containing protein); SDG60462.1 (Protein kinase domain-containing protein); SDG69281.1 (Serine/threonine-protein kinase PknG); SDG69295.1 (Serine/threonine protein phosphatase PrpC); SDG79503.1 (Serine/threonine protein kinase); SDH07586.1 (Serine/threonine protein kinase); SDH11834.1 (Serine/threonine protein kinase); SDH54350.1 (Hypothetical protein); SDH54374.1 (Putative peptidoglycan lipid II flippase); SDH56904.1 (Serine/threonine protein kinase); SDH56935.1 (Serine/threonine protein kinase); SDH56995.1 (Protein phosphatase); SDH57019.1 (FHA domain-containing protein); SDH57036.1 (FHA domain-containing protein); SDH62260.1 (Protein of unknown function)
Serine/threonine-protein kinase, active site, and Protein dephosphorylation: SDF39213.1 (Serine/threonine protein kinase); SDF68053.1 (Serine/threonine protein kinase); SDF68077.1 (Serine/threonine protein kinase); SDF95405.1 (Protein phosphatase); SDF89499.1 (Serine/threonine protein kinase); SDF90277.1 (Serine/threonine protein kinase); SDG06790.1 (Serine/threonine protein kinase); SDG10783.1 (Protein kinase domain-containing protein); SDG38398.1 (Hypothetical protein); SDG44628.1 (FHA domain-containing protein); SDG60462.1 (Protein kinase domain-containing protein); SDG69281.1 (Serine/threonine-protein kinase PknG); SDG69295.1 (Serine/threonine protein phosphatase PrpC); SDG79503.1 (Serine/threonine protein kinase); SDH07586.1 (Serine/threonine protein kinase); SDH11834.1 (Serine/threonine protein kinase); SDH56904.1 (Serine/threonine protein kinase); SDH56935.1 (Serine/threonine protein kinase); SDH56995.1 (Protein phosphatase); SDH57019.1 (FHA domain-containing protein)
Serine/threonine-protein kinase, active site, and Protein dephosphorylation: SDF39213.1 (Serine/threonine protein kinase); SDF68053.1 (Serine/threonine protein kinase); SDF95405.1 (Protein phosphatase); SDF89499.1 (Serine/threonine protein kinase); SDG10783.1 (Protein kinase domain-containing protein); SDG44628.1 (FHA domain-containing protein); SDG60462.1 (Protein kinase domain-containing protein); SDG69281.1 (Serine/threonine-protein kinase PknG); SDG69295.1 (Serine/threonine protein phosphatase PrpC); SDG79503.1 (Serine/threonine protein kinase); SDH11834.1 (Serine/threonine protein kinase); SDH56904.1 (Serine/threonine protein kinase); SDH56935.1 (Serine/threonine protein kinase); SDH56995.1 (Protein phosphatase); SDH57019.1 (FHA domain-containing protein)
Mixed, incl. PASTA, and Forkhead associated domain: SDF95405.1 (Protein phosphatase); SDG10783.1 (Protein kinase domain-containing protein); SDG44628.1 (FHA domain-containing protein); SDG60462.1 (Protein kinase domain-containing protein); SDG69281.1 (Serine/threonine-protein kinase PknG); SDH11834.1 (Serine/threonine protein kinase); SDH56904.1 (Serine/threonine protein kinase); SDH56935.1 (Serine/threonine protein kinase); SDH56995.1 (Protein phosphatase); SDH57019.1 (FHA domain-containing protein)
Mixed, incl. Regulation of phosphorylation, and PASTA: SDF95405.1 (Protein phosphatase); SDG10783.1 (Protein kinase domain-containing protein); SDG44628.1 (FHA domain-containing protein); SDG69281.1 (Serine/threonine-protein kinase PknG); SDH11834.1 (Serine/threonine protein kinase)
Mixed, incl. Pyridine nucleotide biosynthetic process, and Pantothenate metabolic process: SDF30755.1 (NAD-dependent deacetylase); SDF30776.1 (Acyl-CoA synthetase (AMP-forming)/AMP-acid ligase II); SDF94133.1 (Lysophospholipase L1); SDF94152.1 (Hypothetical protein); SDF94169.1 (SPFH domain / Band 7 family protein); SDF94186.1 (8-oxo-dGTP diphosphatase); cobB (NAD-dependent protein deacetylase, SIR2 family); SDG12825.1 (Phosphopantothenoylcysteine decarboxylase / phosphopantothenate--cyste); nadD (Nicotinate-nucleotide adenylyltransferase); SDG23415.1 (Nicotinate phosphoribosyltransferase); SDG23437.1 (Nicotinamidase/pyrazinamidase); SDG32165.1 (Nicotinamide-nucleotide amidase); coaD (Phosphopantetheine adenylyltransferase); SDG35879.1 (16S rRNA (guanine966-N2)-methyltransferase); SDG30737.1 (Nicotinate-nucleotide pyrophosphorylase [carboxylating]); SDG30755.1 (L-aspartate oxidase); SDG30774.1 (Quinolinate synthetase); SDG30786.1 (8-oxo-dGTP diphosphatase); SDG30806.1 (Hypothetical protein); SDG45653.1 (Nicotinamide-nucleotide adenylyltransferase, NadR type); nadK-2 (NAD+ kinase); SDG61247.1 (2-dehydropantoate 2-reductase); SDG74463.1 (Voltage-gated potassium channel); SDG74479.1 (Acetylornithine deacetylase/Succinyl-diaminopimelate desuccinylase); SDG74502.1 (Uncharacterized membrane protein); SDH04596.1 (Transcriptional regulator, TetR family); SDH04603.1 (Alkylated DNA repair dioxygenase AlkB); SDH05152.1 (Carbon monoxide dehydrogenase subunit G); panD (L-aspartate 1-decarboxylase); panC (Pantoate--beta-alanine ligase); SDH22495.1 (Predicted oxidoreductase, contains short-chain dehydrogenase (SDR) and); SDH22517.1 (Membrane proteinase PrsW, cleaves anti-sigma factor RsiW, M82 family); SDH22536.1 (SAM-dependent methyltransferase, MidA family); SDH22559.1 (Protein of unknown function); coaX (Type III pantothenate kinase); SDH32291.1 (Hypothetical protein); SDH32313.1 (ADP-ribose pyrophosphatase YjhB, NUDIX family); SDH32336.1 (NAD(P)H dehydrogenase (quinone)); nadE (NAD+ synthase (glutamine-hydrolysing)); SDH32393.1 (Hypothetical protein); SDH36424.1 (NAD(P) transhydrogenase subunit beta); SDH36447.1 (NAD(P) transhydrogenase subunit alpha); SDH36468.1 (NAD(P) transhydrogenase subunit alpha); SDH36500.1 (Basic amino acid/polyamine antiporter, APA family); panB (3-methyl-2-oxobutanoate hydroxymethyltransferase); nadE-2 (NAD+ synthase (glutamine-hydrolysing)); SDH40317.1 (NAD+ diphosphatase); SDH52781.1 (8-oxo-dGTP diphosphatase); SDH59244.1 (Transposase)
Mixed, incl. Pyridine nucleotide biosynthetic process, and NUDIX domain: SDF30755.1 (NAD-dependent deacetylase); SDF30776.1 (Acyl-CoA synthetase (AMP-forming)/AMP-acid ligase II); SDF94133.1 (Lysophospholipase L1); SDF94152.1 (Hypothetical protein); SDF94169.1 (SPFH domain / Band 7 family protein); SDF94186.1 (8-oxo-dGTP diphosphatase); cobB (NAD-dependent protein deacetylase, SIR2 family); nadD (Nicotinate-nucleotide adenylyltransferase); SDG23415.1 (Nicotinate phosphoribosyltransferase); SDG23437.1 (Nicotinamidase/pyrazinamidase); SDG32165.1 (Nicotinamide-nucleotide amidase); SDG30737.1 (Nicotinate-nucleotide pyrophosphorylase [carboxylating]); SDG30755.1 (L-aspartate oxidase); SDG30774.1 (Quinolinate synthetase); SDG30786.1 (8-oxo-dGTP diphosphatase); SDG30806.1 (Hypothetical protein); SDG45653.1 (Nicotinamide-nucleotide adenylyltransferase, NadR type); nadK-2 (NAD+ kinase); SDH05152.1 (Carbon monoxide dehydrogenase subunit G); SDH32291.1 (Hypothetical protein); SDH32313.1 (ADP-ribose pyrophosphatase YjhB, NUDIX family); SDH32336.1 (NAD(P)H dehydrogenase (quinone)); nadE (NAD+ synthase (glutamine-hydrolysing)); SDH32393.1 (Hypothetical protein); SDH36424.1 (NAD(P) transhydrogenase subunit beta); SDH36447.1 (NAD(P) transhydrogenase subunit alpha); SDH36468.1 (NAD(P) transhydrogenase subunit alpha); SDH36500.1 (Basic amino acid/polyamine antiporter, APA family); nadE-2 (NAD+ synthase (glutamine-hydrolysing)); SDH40317.1 (NAD+ diphosphatase); SDH52781.1 (8-oxo-dGTP diphosphatase)
Mixed, incl. Pyridine nucleotide biosynthetic process, and NADP metabolic process: SDF30755.1 (NAD-dependent deacetylase); SDF30776.1 (Acyl-CoA synthetase (AMP-forming)/AMP-acid ligase II); cobB (NAD-dependent protein deacetylase, SIR2 family); nadD (Nicotinate-nucleotide adenylyltransferase); SDG23415.1 (Nicotinate phosphoribosyltransferase); SDG23437.1 (Nicotinamidase/pyrazinamidase); SDG32165.1 (Nicotinamide-nucleotide amidase); SDG30737.1 (Nicotinate-nucleotide pyrophosphorylase [carboxylating]); SDG30755.1 (L-aspartate oxidase); SDG30774.1 (Quinolinate synthetase); SDG30786.1 (8-oxo-dGTP diphosphatase); SDG30806.1 (Hypothetical protein); SDG45653.1 (Nicotinamide-nucleotide adenylyltransferase, NadR type); nadK-2 (NAD+ kinase); SDH32291.1 (Hypothetical protein); SDH32313.1 (ADP-ribose pyrophosphatase YjhB, NUDIX family); SDH32336.1 (NAD(P)H dehydrogenase (quinone)); nadE (NAD+ synthase (glutamine-hydrolysing)); SDH32393.1 (Hypothetical protein); SDH36424.1 (NAD(P) transhydrogenase subunit beta); SDH36447.1 (NAD(P) transhydrogenase subunit alpha); SDH36468.1 (NAD(P) transhydrogenase subunit alpha); SDH36500.1 (Basic amino acid/polyamine antiporter, APA family); nadE-2 (NAD+ synthase (glutamine-hydrolysing)); SDH40317.1 (NAD+ diphosphatase); SDH52781.1 (8-oxo-dGTP diphosphatase)
Mixed, incl. Pyridine nucleotide biosynthetic process, and NAD(P)+ transhydrogenase activity: SDF30755.1 (NAD-dependent deacetylase); SDF30776.1 (Acyl-CoA synthetase (AMP-forming)/AMP-acid ligase II); cobB (NAD-dependent protein deacetylase, SIR2 family); nadD (Nicotinate-nucleotide adenylyltransferase); SDG23415.1 (Nicotinate phosphoribosyltransferase); SDG23437.1 (Nicotinamidase/pyrazinamidase); SDG32165.1 (Nicotinamide-nucleotide amidase); SDG30737.1 (Nicotinate-nucleotide pyrophosphorylase [carboxylating]); SDG30755.1 (L-aspartate oxidase); SDG30774.1 (Quinolinate synthetase); SDG30786.1 (8-oxo-dGTP diphosphatase); SDG30806.1 (Hypothetical protein); SDG45653.1 (Nicotinamide-nucleotide adenylyltransferase, NadR type); nadK-2 (NAD+ kinase); SDH36424.1 (NAD(P) transhydrogenase subunit beta); SDH36447.1 (NAD(P) transhydrogenase subunit alpha); SDH36468.1 (NAD(P) transhydrogenase subunit alpha); SDH36500.1 (Basic amino acid/polyamine antiporter, APA family); nadE-2 (NAD+ synthase (glutamine-hydrolysing)); SDH40317.1 (NAD+ diphosphatase); SDH52781.1 (8-oxo-dGTP diphosphatase)
Pyridine nucleotide biosynthetic process, and Lon protease, N-terminal domain: cobB (NAD-dependent protein deacetylase, SIR2 family); nadD (Nicotinate-nucleotide adenylyltransferase); SDG23415.1 (Nicotinate phosphoribosyltransferase); SDG23437.1 (Nicotinamidase/pyrazinamidase); SDG32165.1 (Nicotinamide-nucleotide amidase); SDG30737.1 (Nicotinate-nucleotide pyrophosphorylase [carboxylating]); SDG30755.1 (L-aspartate oxidase); SDG30774.1 (Quinolinate synthetase); SDG30786.1 (8-oxo-dGTP diphosphatase); SDG30806.1 (Hypothetical protein); SDG45653.1 (Nicotinamide-nucleotide adenylyltransferase, NadR type); nadE-2 (NAD+ synthase (glutamine-hydrolysing)); SDH40317.1 (NAD+ diphosphatase); SDH52781.1 (8-oxo-dGTP diphosphatase)
NAD biosynthetic process, and NADH pyrophosphatase zinc ribbon domain: cobB (NAD-dependent protein deacetylase, SIR2 family); nadD (Nicotinate-nucleotide adenylyltransferase); SDG32165.1 (Nicotinamide-nucleotide amidase); SDG45653.1 (Nicotinamide-nucleotide adenylyltransferase, NadR type); nadE-2 (NAD+ synthase (glutamine-hydrolysing)); SDH40317.1 (NAD+ diphosphatase)
Pyridine nucleotide biosynthesis, and Lon protease, N-terminal domain: SDG30737.1 (Nicotinate-nucleotide pyrophosphorylase [carboxylating]); SDG30755.1 (L-aspartate oxidase); SDG30774.1 (Quinolinate synthetase); SDG30786.1 (8-oxo-dGTP diphosphatase); SDG30806.1 (Hypothetical protein)
Mixed, incl. Polyketide synthase dehydratase, and UDP-glycosyltransferase, MGT-like: SDF76647.1 (Methyltransferase domain-containing protein); SDF76665.1 (Glycosyltransferase, MGT family); SDF76689.1 (Pimeloyl-ACP methyl ester carboxylesterase); SDF76705.1 (Acyl carrier protein); SDF76725.1 (Acyl transferase domain-containing protein)
NAD(P)+ transhydrogenase activity, and NAD kinase: nadK-2 (NAD+ kinase); SDH36424.1 (NAD(P) transhydrogenase subunit beta); SDH36447.1 (NAD(P) transhydrogenase subunit alpha); SDH36468.1 (NAD(P) transhydrogenase subunit alpha); SDH36500.1 (Basic amino acid/polyamine antiporter, APA family)
Mixed, incl. NAD(+) synthetase, and TrkA-N domain: SDH32291.1 (Hypothetical protein); SDH32313.1 (ADP-ribose pyrophosphatase YjhB, NUDIX family); SDH32336.1 (NAD(P)H dehydrogenase (quinone)); nadE (NAD+ synthase (glutamine-hydrolysing)); SDH32393.1 (Hypothetical protein)
Mixed, incl. Furfural degradation, and NADP biosynthetic process: SDF94133.1 (Lysophospholipase L1); SDF94152.1 (Hypothetical protein); SDF94169.1 (SPFH domain / Band 7 family protein); SDF94186.1 (8-oxo-dGTP diphosphatase); SDH05152.1 (Carbon monoxide dehydrogenase subunit G)
Mixed, incl. Pantothenate metabolic process, and Coenzyme A biosynthesis: SDG12825.1 (Phosphopantothenoylcysteine decarboxylase / phosphopantothenate--cyste); coaD (Phosphopantetheine adenylyltransferase); SDG35879.1 (16S rRNA (guanine966-N2)-methyltransferase); panD (L-aspartate 1-decarboxylase); panC (Pantoate--beta-alanine ligase); SDH22495.1 (Predicted oxidoreductase, contains short-chain dehydrogenase (SDR) and); SDH22517.1 (Membrane proteinase PrsW, cleaves anti-sigma factor RsiW, M82 family); SDH22536.1 (SAM-dependent methyltransferase, MidA family); SDH22559.1 (Protein of unknown function); coaX (Type III pantothenate kinase); panB (3-methyl-2-oxobutanoate hydroxymethyltransferase); SDH59244.1 (Transposase)
Pantothenate biosynthesis, and Pantothenate kinase activity: SDG12825.1 (Phosphopantothenoylcysteine decarboxylase / phosphopantothenate--cyste); panD (L-aspartate 1-decarboxylase); panC (Pantoate--beta-alanine ligase); SDH22495.1 (Predicted oxidoreductase, contains short-chain dehydrogenase (SDR) and); coaX (Type III pantothenate kinase); panB (3-methyl-2-oxobutanoate hydroxymethyltransferase)
Mixed, incl. CNNM, transmembrane domain, and rRNA processing: SDF77951.1 (Putative hemolysin); SDG44981.1 (Hemolysin, contains CBS domains); SDG45007.1 (Hemolysin, contains CBS domains); SDG65995.1 (Uncharacterized membrane protein YeaQ/YmgE, transglycosylase-associate); SDG66018.1 (Cation diffusion facilitator family transporter); SDG66050.1 (Hemolysin, contains CBS domains); SDG66065.1 (Hemolysin, contains CBS domains); SDG66087.1 (Sporulation-control protein); SDH37924.1 (Hypothetical protein); SDH37945.1 (Hemolysin, contains CBS domains); ybeY (Probable rRNA maturation factor); SDH37996.1 (Phosphate starvation-inducible protein PhoH); SDH38019.1 (Acetyltransferase (GNAT) domain-containing protein); SDH38042.1 (Histidine triad (HIT) family protein); SDH38070.1 (Transcriptional regulator, TetR family); SDH38088.1 (Prolyl oligopeptidase family protein); SDH38113.1 (16S rRNA (uracil1498-N3)-methyltransferase); SDH38181.1 (Hypothetical protein)
Mixed, incl. CNNM, transmembrane domain, and SpoOM protein: SDF77951.1 (Putative hemolysin); SDG44981.1 (Hemolysin, contains CBS domains); SDG45007.1 (Hemolysin, contains CBS domains); SDG65995.1 (Uncharacterized membrane protein YeaQ/YmgE, transglycosylase-associate); SDG66018.1 (Cation diffusion facilitator family transporter); SDG66050.1 (Hemolysin, contains CBS domains); SDG66065.1 (Hemolysin, contains CBS domains); SDG66087.1 (Sporulation-control protein); SDH37924.1 (Hypothetical protein); SDH37945.1 (Hemolysin, contains CBS domains); ybeY (Probable rRNA maturation factor); SDH37996.1 (Phosphate starvation-inducible protein PhoH); SDH38019.1 (Acetyltransferase (GNAT) domain-containing protein)
Mixed, incl. PhoH-like protein, and Cytidine deamination: SDH37924.1 (Hypothetical protein); SDH37945.1 (Hemolysin, contains CBS domains); ybeY (Probable rRNA maturation factor); SDH37996.1 (Phosphate starvation-inducible protein PhoH); SDH38019.1 (Acetyltransferase (GNAT) domain-containing protein)
CNNM, transmembrane domain, and SpoOM protein: SDG65995.1 (Uncharacterized membrane protein YeaQ/YmgE, transglycosylase-associate); SDG66018.1 (Cation diffusion facilitator family transporter); SDG66050.1 (Hemolysin, contains CBS domains); SDG66065.1 (Hemolysin, contains CBS domains); SDG66087.1 (Sporulation-control protein)
Mixed, incl. HIT domain, and BetI-type transcriptional repressor, C-terminal: SDH38042.1 (Histidine triad (HIT) family protein); SDH38070.1 (Transcriptional regulator, TetR family); SDH38088.1 (Prolyl oligopeptidase family protein); SDH38113.1 (16S rRNA (uracil1498-N3)-methyltransferase); SDH38181.1 (Hypothetical protein)
Mostly uncharacterized, incl. Response to metal ion, and Transcription factor WhiB: SDF39376.1 (Transcription elongation factor, GreA/GreB family); SDF31399.1 (Hypothetical protein); SDF45203.1 (Protein of unknown function DUF20); SDF59703.1 (Hypothetical protein); SDF60073.1 (Protein of unknown function); SDF65077.1 (Acyl dehydratase); SDF65110.1 (MaoC like domain-containing protein); SDF56535.1 (3-hydroxyisobutyrate dehydrogenase); whiB-3 (WhiB family transcriptional regulator, redox-sensing transcriptional r); SDF93089.1 (Two-component sensor histidine kinase, contains HisKA and HATPase doma); SDF98689.1 (Hypothetical protein); SDG26755.1 (Hypothetical protein); SDG26778.1 (Hypothetical protein); SDG26789.1 (PDZ domain-containing protein); SDG26813.1 (Putative hydrolase); SDG27043.1 (Protein of unknown function); SDG27069.1 (Uncharacterized membrane protein YckC, RDD family); SDG32149.1 (Helix-turn-helix domain-containing protein); SDG31733.1 (Protein of unknown function); whiB-6 (WhiB family transcriptional regulator, redox-sensing transcriptional r); SDG44709.1 (MerR HTH family regulatory protein); SDG71768.1 (Protein of unknown function DUF20); SDG77187.1 (Hypothetical protein); xseA (Exodeoxyribonuclease VII large subunit); SDG77217.1 (Hypothetical protein); xseB (Exodeoxyribonuclease VII small subunit); SDG77463.1 (PhoH-like ATPase); SDG79451.1 (Dolichyl-phosphate-mannose-protein mannosyltransferase); SDG75693.1 (Hypothetical protein); SDG86988.1 (Protein of unknown function); SDG92343.1 (Response regulator receiver and ANTAR domain protein); SDG92362.1 (Hypothetical protein); SDG93261.1 (Lsr2 protein); SDG99156.1 (Protein of unknown function); SDG99181.1 (LytR cell envelope-related transcriptional attenuator); SDH00235.1 (Helicase conserved C-terminal domain-containing protein); SDH08528.1 (Hypothetical protein); SDH08561.1 (ATPase components of ABC transporters with duplicated ATPase domains); SDH08584.1 (NAD(P)-dependent dehydrogenase, short-chain alcohol dehydrogenase fami); SDH12616.1 (Protein of unknown function); SDH14121.1 (Protein of unknown function); SDH14172.1 (Protein of unknown function); SDH10920.1 (Predicted oxidoreductase); SDH10932.1 (Methyltransferase domain-containing protein); SDH10953.1 (Protein of unknown function); SDH10962.1 (Glycerate kinase); SDH11859.1 (Hypothetical protein); rbpA-2 (RNA polymerase-binding protein); whiB-8 (WhiB family transcriptional regulator, redox-sensing transcriptional r); SDH24493.1 (Predicted phosphohydrolase, MPP superfamily); SDH22377.1 (Lsr2 protein); SDH35703.1 (DNA-binding transcriptional regulator, PucR family); SDH35979.1 (Protein of unknown function); SDH35466.1 (Peroxiredoxin); SDH35489.1 (Protein of unknown function); SDH56534.1 (Predicted nucleic acid-binding protein, contains Zn-ribbon domain (inc)
Mostly uncharacterized, incl. Response to metal ion, and Transcription factor WhiB: SDF39376.1 (Transcription elongation factor, GreA/GreB family); SDF31399.1 (Hypothetical protein); SDF45203.1 (Protein of unknown function DUF20); SDF59703.1 (Hypothetical protein); SDF60073.1 (Protein of unknown function); SDF65077.1 (Acyl dehydratase); SDF65110.1 (MaoC like domain-containing protein); whiB-3 (WhiB family transcriptional regulator, redox-sensing transcriptional r); SDF93089.1 (Two-component sensor histidine kinase, contains HisKA and HATPase doma); SDF98689.1 (Hypothetical protein); SDG26755.1 (Hypothetical protein); SDG26778.1 (Hypothetical protein); SDG26789.1 (PDZ domain-containing protein); SDG26813.1 (Putative hydrolase); SDG27043.1 (Protein of unknown function); SDG27069.1 (Uncharacterized membrane protein YckC, RDD family); SDG32149.1 (Helix-turn-helix domain-containing protein); SDG31733.1 (Protein of unknown function); whiB-6 (WhiB family transcriptional regulator, redox-sensing transcriptional r); SDG44709.1 (MerR HTH family regulatory protein); SDG71768.1 (Protein of unknown function DUF20); SDG77187.1 (Hypothetical protein); xseA (Exodeoxyribonuclease VII large subunit); SDG77217.1 (Hypothetical protein); xseB (Exodeoxyribonuclease VII small subunit); SDG77463.1 (PhoH-like ATPase); SDG79451.1 (Dolichyl-phosphate-mannose-protein mannosyltransferase); SDG75693.1 (Hypothetical protein); SDG86988.1 (Protein of unknown function); SDG92343.1 (Response regulator receiver and ANTAR domain protein); SDG92362.1 (Hypothetical protein); SDG93261.1 (Lsr2 protein); SDG99156.1 (Protein of unknown function); SDG99181.1 (LytR cell envelope-related transcriptional attenuator); SDH00235.1 (Helicase conserved C-terminal domain-containing protein); SDH08528.1 (Hypothetical protein); SDH08561.1 (ATPase components of ABC transporters with duplicated ATPase domains); SDH08584.1 (NAD(P)-dependent dehydrogenase, short-chain alcohol dehydrogenase fami); SDH12616.1 (Protein of unknown function); SDH14121.1 (Protein of unknown function); SDH14172.1 (Protein of unknown function); SDH11859.1 (Hypothetical protein); rbpA-2 (RNA polymerase-binding protein); whiB-8 (WhiB family transcriptional regulator, redox-sensing transcriptional r); SDH24493.1 (Predicted phosphohydrolase, MPP superfamily); SDH22377.1 (Lsr2 protein); SDH35703.1 (DNA-binding transcriptional regulator, PucR family); SDH35979.1 (Protein of unknown function); SDH35466.1 (Peroxiredoxin); SDH35489.1 (Protein of unknown function); SDH56534.1 (Predicted nucleic acid-binding protein, contains Zn-ribbon domain (inc)
Mostly uncharacterized, incl. Response to metal ion, and Transcription factor WhiB: SDF39376.1 (Transcription elongation factor, GreA/GreB family); SDF31399.1 (Hypothetical protein); SDF45203.1 (Protein of unknown function DUF20); SDF59703.1 (Hypothetical protein); SDF60073.1 (Protein of unknown function); SDF65077.1 (Acyl dehydratase); SDF65110.1 (MaoC like domain-containing protein); whiB-3 (WhiB family transcriptional regulator, redox-sensing transcriptional r); SDF98689.1 (Hypothetical protein); SDG26755.1 (Hypothetical protein); SDG26778.1 (Hypothetical protein); SDG26789.1 (PDZ domain-containing protein); SDG26813.1 (Putative hydrolase); SDG27043.1 (Protein of unknown function); SDG27069.1 (Uncharacterized membrane protein YckC, RDD family); SDG32149.1 (Helix-turn-helix domain-containing protein); SDG31733.1 (Protein of unknown function); whiB-6 (WhiB family transcriptional regulator, redox-sensing transcriptional r); SDG44709.1 (MerR HTH family regulatory protein); SDG71768.1 (Protein of unknown function DUF20); SDG77187.1 (Hypothetical protein); xseA (Exodeoxyribonuclease VII large subunit); SDG77217.1 (Hypothetical protein); xseB (Exodeoxyribonuclease VII small subunit); SDG77463.1 (PhoH-like ATPase); SDG79451.1 (Dolichyl-phosphate-mannose-protein mannosyltransferase); SDG75693.1 (Hypothetical protein); SDG86988.1 (Protein of unknown function); SDG93261.1 (Lsr2 protein); SDG99156.1 (Protein of unknown function); SDG99181.1 (LytR cell envelope-related transcriptional attenuator); SDH00235.1 (Helicase conserved C-terminal domain-containing protein); SDH12616.1 (Protein of unknown function); SDH14121.1 (Protein of unknown function); SDH14172.1 (Protein of unknown function); SDH11859.1 (Hypothetical protein); rbpA-2 (RNA polymerase-binding protein); whiB-8 (WhiB family transcriptional regulator, redox-sensing transcriptional r); SDH24493.1 (Predicted phosphohydrolase, MPP superfamily); SDH22377.1 (Lsr2 protein); SDH35703.1 (DNA-binding transcriptional regulator, PucR family); SDH35979.1 (Protein of unknown function); SDH35466.1 (Peroxiredoxin); SDH35489.1 (Protein of unknown function); SDH56534.1 (Predicted nucleic acid-binding protein, contains Zn-ribbon domain (inc)
